Pathway: Homologous recombination - Piliocolobus tephrosceles (Ugandan red Colobus)
KEGG pathway pteh03440
Organism: Piliocolobus tephrosceles (Ugandan red Colobus) (Eukaryotes > Animals > Mammals > Primates)
Derived from the reference map by orthology, which does not show that the pathway is active here.
Class: Genetic Information Processing > Replication and repair

Homologous recombination (HR) is essential for the accurate repair of DNA double-strand breaks (DSBs), potentially lethal lesions. HR takes place in the late S-G2 phase of the cell cycle and involves the generation of a single-stranded region of DNA, followed by strand invasion, formation of a Holliday junction, DNA synthesis using the intact strand as a template, branch migration and resolution. It is investigated that RecA/Rad51 family proteins play a central role. The breast cancer susceptibility protein Brca2 and the RecQ helicase BLM (Bloom syndrome mutated) are tumor suppressors that maintain genome integrity, at least in part, through HR.

## Interactions and regulation (reference wiring, genes placed by orthology)
Key: -> activation, -| inhibition, => induced expression, =| repressed expression, --- binding, -+- dissociation, ..> indirect effect, -/- lost interaction, ... state change.
ATM phosphorylates BRCA1
BRCA1 --- BRIP1; BARD1; RBBP8; PALB2; ABRAXAS1
BRCA1 is linked to BRCA2 and SEM1 (relation type not given)
RBBP8 --- MRE11
BRIP1 --- TOPBP1
BRCA2 --- SEM1
PALB2 --- BRCA2
RAD50 --- MRE11; RBBP8
RAD50 is linked to NBN (relation type not given)
BABAM1 --- BABAM2; BRCC3; ABRAXAS1
BABAM1 is linked to UIMC1 (relation type not given)
SYCP3 -| BRCA2

## Genes
PNPT1 (111553465): polyribonucleotide nucleotidyltransferase 1, mitochondrial isoform X1 [K00962; EC 2.7.7.8]
CDK1 (111521941): cyclin-dependent kinase 1 [K02087; EC 2.7.11.22, 2.7.11.23]
CDK2 (111541872): cyclin-dependent kinase 2 [K02206; EC 2.7.11.22]
MCM5 (111548862): DNA replication licensing factor MCM5 [K02209; EC 5.6.2.3]
MCM7 (111530194): DNA replication licensing factor MCM7 isoform X1 [K02210; EC 5.6.2.3]
MCM4 (111525256): DNA replication licensing factor MCM4 [K02212; EC 5.6.2.3]
113225143: DNA replication licensing factor MCM4 [K02212; EC 5.6.2.3]
CHEK1 (111540298): serine/threonine-protein kinase Chk1 isoform X1 [K02216; EC 2.7.11.1]
111519964: DNA polymerase delta catalytic subunit isoform X5 [K02327; EC 2.7.7.7]
POLD2 (111552255): DNA polymerase delta subunit 2 [K02328]
MCM2 (111544756): DNA replication licensing factor MCM2 [K02540; EC 5.6.2.3]
MCM3 (111543133): DNA replication licensing factor MCM3 isoform X1 [K02541; EC 5.6.2.3]
MCM6 (111527476): DNA replication licensing factor MCM6 [K02542; EC 5.6.2.3]
RAD1 (111545532): cell cycle checkpoint protein RAD1 isoform X1 [K02830; EC 3.1.11.2]
SSBP1 (111521520): single-stranded DNA-binding protein, mitochondrial isoform X1 [K03111]
TOP3A (111526180): DNA topoisomerase 3-alpha [K03165; EC 5.6.2.1]
TOP3B (111530658): DNA topoisomerase 3-beta-1 isoform X1 [K03165; EC 5.6.2.1]
POLD3 (111540842): DNA polymerase delta subunit 3 isoform X1 [K03504]
POLD4 (111522258): DNA polymerase delta subunit 4 isoform X1 [K03505]
TP53 (111527100): cellular tumor antigen p53 isoform X1 [K04451]
RAD51 (111524269): DNA repair protein RAD51 [K04482]
ATM (111540104): serine-protein kinase ATM isoform X1 [K04728; EC 2.7.11.1]
ATR (111544697): serine/threonine-protein kinase ATR isoform X1 [K06640; EC 2.7.11.1]
CHEK2 (111525354): serine/threonine-protein kinase Chk2 isoform X1 [K06641; EC 2.7.11.1]
RAD17 (111539900): cell cycle checkpoint protein [K06662]
113224937: cell cycle checkpoint protein [K06662]
RPA1 (111521304): replication protein A 70 kDa DNA-binding subunit [K07466]
MLH1 (111523141): DNA mismatch repair protein Mlh1 isoform X1 [K08734]
MSH6 (111550434): DNA mismatch repair protein MSH6 [K08737]
BRCA2 (111540474): breast cancer type 2 susceptibility protein isoform X1 [K08775]
MUS81 (111522342): crossover junction endonuclease MUS81 [K08991; EC 3.1.22.-]
SLX4 (111551712): structure-specific endonuclease subunit SLX4 (BTB/POZ domain-containing protein 12) [K10484]
111521424: ubiquitin-conjugating enzyme E2 N-like [K10580; EC 2.3.2.23]
111541210: ubiquitin-conjugating enzyme E2 N-like [K10580; EC 2.3.2.23]
111541382: ubiquitin-conjugating enzyme E2 N-like [K10580; EC 2.3.2.23]
111547100: ubiquitin-conjugating enzyme E2 N-like [K10580; EC 2.3.2.23]
UBE2N (111550896): ubiquitin-conjugating enzyme E2 N [K10580; EC 2.3.2.23]
111553911: ubiquitin-conjugating enzyme E2 N-like [K10580; EC 2.3.2.23]
111554673: ubiquitin-conjugating enzyme E2 N-like [K10580; EC 2.3.2.23]
113220490: ubiquitin-conjugating enzyme E2 N [K10580; EC 2.3.2.23]
HERC2 (111530630): E3 ubiquitin-protein ligase HERC2 isoform X1 [K10595; EC 2.3.2.26]
BRCA1 (111537329): breast cancer type 1 susceptibility protein isoform X1 [K10605; EC 2.3.2.27]
RAD18 (111546963): E3 ubiquitin-protein ligase RAD18 [K10627; EC 2.3.2.27]
RNF8 (111542999): E3 ubiquitin-protein ligase RNF8 isoform X1 [K10667; EC 2.3.2.27]
BARD1 (111548131): BRCA1-associated RING domain protein 1 isoform X1 [K10683]
TOPBP1 (111539535): DNA topoisomerase 2-binding protein 1 isoform X1 [K10728]
RECQL4 (111523583): ATP-dependent DNA helicase Q4 [K10730; EC 5.6.2.4]
RPA2 (111547615): LOW QUALITY PROTEIN: replication protein A 32 kDa subunit [K10739]
111519976: replication protein A 14 kDa subunit [K10740]
RPA3 (111551087): replication protein A 14 kDa subunit [K10740]
RPA4 (111536486): replication protein A 30 kDa subunit [K10741]
DNA2 (111537926): DNA replication ATP-dependent helicase/nuclease DNA2 isoform X1 [K10742; EC 5.6.2.3, 3.1.-.-]
EXO1 (111545219): exonuclease 1 [K10746; EC 3.1.-.-]
LIG1 (111520166): DNA ligase 1 isoform X1 [K10747; EC 6.5.1.1, 6.5.1.6, 6.5.1.7]
MRE11 (111551618): double-strand break repair protein MRE11 isoform X1 [K10865]
RAD50 (111529467): DNA repair protein RAD50 isoform X1 [K10866; EC 3.6.-.-]
NBN (111549662): nibrin [K10867]
RAD51B (111520043): RAD51-like protein 1 [K10869]
RAD51C (111537639): RAD51-like protein 2 [K10870]
RAD51D (111526874): RAD51-like protein 3 [K10871]
RAD52 (111520315): DNA repair and recombination protein RAD52 [K10873]
RAD54L (111548782): DNA repair and recombination protein RAD54 and RAD54-like protein [K10875; EC 5.6.2.-]
RAD54B (111549719): DNA repair and recombination protein RAD54B [K10877; EC 5.6.2.-]
XRCC2 (111551502): DNA-repair protein XRCC2 [K10879]
XRCC3 (111538328): DNA-repair protein XRCC3 [K10880]
SEM1 (111551074): 26S proteasome complex subunit SEM1 isoform X2 [K10881]
EME1 (111537572): crossover junction endonuclease EME1 isoform X1 [K10882; EC 3.1.22.-]
FANCM (111549508): fanconi anemia group M protein [K10896]
PALB2 (111524209): partner and localizer of BRCA2 [K10897]
WRN (111544151): Werner syndrome ATP-dependent helicase isoform X1 [K10900; EC 5.6.2.4]
BLM (111528644): Bloom syndrome protein isoform X1 [K10901; EC 5.6.2.4]
RECQL5 (111542417): ATP-dependent DNA helicase Q5 isoform X1 [K10902; EC 5.6.2.4]
HUS1 (111552277): checkpoint protein HUS1 isoform X1 [K10903]
ATRIP (111555400): ATR interacting protein [K10905]
RMI1 (111529517): RecQ-mediated genome instability protein 1 [K10990]
RAD9A (111522254): cell cycle checkpoint control protein RAD9A isoform X1 [K10994; EC 3.1.11.2]
RTEL1 (111520506): regulator of telomere elongation helicase 1 isoform X2 [K11136; EC 5.6.2.3]
H2AC17 (111525927): histone H2A type 1 [K11251]
H2AC12 (111525948): histone H2A type 1-H [K11251]
H2AC16 (111525950): histone H2A type 1 [K11251]
111525975: histone H2A type 1-H [K11251]
H2AC11 (111525978): histone H2A type 1 [K11251]
111525986: histone H2A type 1-H isoform X1 [K11251]
H2AB3 (111527383): histone H2A-Bbd type 2/3 isoform X1 [K11251]
MACROH2A1 (111528906): core histone macro-H2A.1 isoform X1 [K11251]
111533043: histone H2A.Z-like [K11251]
H2AC25 (111537050): histone H2A type 3 [K11251]
MACROH2A2 (111537903): core histone macro-H2A.2 [K11251]
H2AX (111540233): histone H2AX [K11251]
H2AC1 (111541032): histone H2A type 1-A [K11251]
111541070: histone H2A type 1-C-like [K11251]
111541071: histone H2A type 1-D [K11251]
H2AC4 (111541072): histone H2A type 1-B/E [K11251]
111541073: histone H2A type 1-B/E [K11251]
H2AC20 (111543594): histone H2A type 2-C [K11251]
111543975: histone H2A type 2-B [K11251]
111547173: histone H2A.V-like [K11251]
H2AJ (111552072): histone H2A.J [K11251]
H2AZ2 (111552303): histone H2A.V isoform X1 [K11251]
113220104: histone H2A type 2-A [K11251]
113224463: histone H2A.Z [K11251]
113224468: histone H2A.Z [K11251]
113224469: histone H2A.Z [K11251]
113224475: histone H2A.Z [K11251]
PDS5B (111540481): sister chromatid cohesion protein PDS5 homolog B isoform X1 [K11267]
PDS5A (111550929): sister chromatid cohesion protein PDS5 homolog A [K11267]
H1-5 (111525893): histone H1.5 [K11275]
H1-1 (111541039): histone H1.1 [K11275]
H1-3 (111541063): histone H1.3 [K11275]
H1-4 (111541064): histone H1.4 [K11275]
H1-2 (111541065): histone H1.2 [K11275]
H1-6 (111541066): histone H1t [K11275]
H1-10 (111545032): histone H1x [K11275]
H1-0 (111549067): histone H1.0 [K11275]
BRCC3 (111527393): lys-63-specific deubiquitinase BRCC36 isoform X1 [K11864; EC 3.4.19.-]
BABAM2 (111546008): BRISC and BRCA1-A complex member 2 isoform X1 [K12173]
SLX1A (111525711): structure-specific endonuclease subunit SLX1 [K15078; EC 3.6.1.-]
PIF1 (111548402): ATP-dependent DNA helicase PIF1 isoform X1 [K15255; EC 5.6.2.3]
GEN1 (111532252): holliday junction resolvase GEN1/YEN1 [K15338; EC 3.1.-.-]
BRIP1 (111537663): Fanconi anemia group J protein [K15362; EC 5.6.2.3]
RMI2 (111555218): RecQ-mediated genome instability protein 2 [K15365]
PIAS4 (111521986): E3 SUMO-protein ligase PIAS4 [K16065; EC 2.3.2.27]
SYCP3 (111523052): synaptonemal complex protein 3 isoform X1 [K19528]
RBBP8 (111539772): DNA endonuclease RBBP8 [K20773; EC 3.1.-.-]
ABRAXAS1 (111549333): BRCA1-A complex subunit Abraxas [K20774]
UIMC1 (111521600): BRCA1-A complex subunit RAP80 [K20775]
BABAM1 (111554286): BRISC and BRCA1-A complex member 1 [K20776]
RNF168 (111544337): E3 ubiquitin-protein ligase RNF168 [K20779; EC 2.3.2.31]
MDC1 (111527855): mediator of DNA damage checkpoint protein 1 [K20780]
NSMCE2 (111550648): E3 SUMO-protein ligase NSE2 [K22756; EC 2.3.2.-]
FIGNL1 (111555715): fidgetin-like protein 1 isoform X1 [K22766; EC 5.6.2.-]
SMC5 (111543339): structural maintenance of chromosomes protein 5 [K22803]
SMC6 (111532226): structural maintenance of chromosomes protein 6 [K22804]
SPIDR (111525261): DNA repair-scaffolding protein [K22806]
113219520: DNA repair-scaffolding protein [K22806]
NSMCE1 (111526896): non-structural maintenance of chromosomes element 1 homolog isoform X1 [K22817; EC 2.3.2.27]
NSMCE3 (111523251): non-structural maintenance of chromosomes element 3 [K22823]
NSMCE4A (111550696): non-structural maintenance of chromosomes element 4 [K22825]
